Organism: Moorella mulderi DSM 14980. Proteins placed by automatic annotation (unreviewed entries).

Sub-pathway: 2-oxobutanoate from pyruvate
Step 1 of 3: (R)-citramalate synthase (EC 2.3.3.21). Genes: leuA_1 (MOMUL_01540, A0A151B0Z3)
  pyruvate + acetyl-CoA + H2O = (3R)-citramalate + CoA + H(+) [RHEA:19045]

Sub-pathway: L-isoleucine from 2-oxobutanoate
Step 1 of 4: acetolactate synthase (EC 2.2.1.6). Genes: ilvH (MOMUL_01600, A0A151B0K7), ilvB_1 (MOMUL_01590, A0A151B0N6), ilvB_2 (MOMUL_01610, A0A151B0W4)
  2 pyruvate + H(+) = (2S)-2-acetolactate + CO2 [RHEA:25249]
Step 2 of 4: ketol-acid reductoisomerase (NADP(+)) (EC 1.1.1.86); ketol-acid reductoisomerase [NAD(P)(+)] (EC 1.1.1.383). Genes: ilvC (MOMUL_08030, A0A151AZD8)
  (2R)-2,3-dihydroxy-3-methylbutanoate + NADP(+) = (2S)-2-acetolactate + NADPH + H(+) [RHEA:22068]
  (2R,3R)-2,3-dihydroxy-3-methylpentanoate + NADP(+) = (S)-2-ethyl-2-hydroxy-3-oxobutanoate + NADPH + H(+) [RHEA:13493]
Step 3 of 4: dihydroxy-acid dehydratase (EC 4.2.1.9). Genes: ilvD (MOMUL_01620, A0A151B0M5)
  (2R)-2,3-dihydroxy-3-methylbutanoate = 3-methyl-2-oxobutanoate + H2O [RHEA:24809]
  (2R,3R)-2,3-dihydroxy-3-methylpentanoate = (S)-3-methyl-2-oxopentanoate + H2O [RHEA:27694]
Step 4 of 4: branched-chain-amino-acid transaminase (EC 2.6.1.42). Genes: ilvE (MOMUL_01630, A0A151B104)
  L-isoleucine + 2-oxoglutarate = (S)-3-methyl-2-oxopentanoate + L-glutamate [RHEA:24801]
  L-leucine + 2-oxoglutarate = 4-methyl-2-oxopentanoate + L-glutamate [RHEA:18321]
  L-valine + 2-oxoglutarate = 3-methyl-2-oxobutanoate + L-glutamate [RHEA:24813]

Pathway: L-isoleucine biosynthesis (amino-acid biosynthesis) in Moorella mulderi DSM 14980.
